Pathway: Neuroactive ligand signaling - Etheostoma cragini (Arkansas darter)
KEGG pathway ecra04082
Organism: Etheostoma cragini (Arkansas darter) (Eukaryotes > Animals > Fishes > other Teleostei)
The steps and any description are KEGG's general ones. This genome's genes are matched to them by orthology.
Class: Environmental Information Processing > Signaling molecules and interaction

Neuroactive ligand signaling is a process where receptors and ligands on the cell membrane initiate intracellular signaling pathways. It plays a crucial role in the development of various brain disorders.

## Interactions and regulation (reference wiring, genes placed by orthology)
  plcb3 group (plcb3, plcb2, plcb1l, 117960525 [PLCB], 117961882 [PLCB]) is linked to prkcaa group (prkcaa, prkcg, si:ch73-374l24.1, 117954179 [PRKCB], 117957402 [PRKCB]) via Diacylglycerol.
  L-Glutamate is linked to grm1b group (grm1b, grm1a, grm5b, grm5a), grm2b group (grm2b, grm2a, grm3, grm6b, grm7, grm8a, grm8b, 117943019 [GRM4], 117947900 [GRM4], 117948301 [GRM6]), grin3a group (grin3a, grin3ba, grin3bb, grin1b, grin1a, grin2aa, grin2bb, grin2ca, grin2db, grin2da, 117958063 [GRIN2B], 117937183 [GRIN2C]), gria1a group (gria1a, gria2b, gria4a, gria4b, 117957810 [GRIA2], 117951288 [GRIA3], 117955237 [GRIA3]), grik1a group (grik1a, grik2, grik3, grik4, grik5, 117942556 [GRIK1], 117961488 [GRIK2], 117957203 [GRIK5]) and slc1a2b group (slc1a2b, slc1a9, slc1a3a, slc1a6, slc1a8b, slc1a7b, 117943874 [SLC1A1], 117948221 [SLC1A1], 117946292 [SLC1A2], 117959229 [SLC1A3], 117954213 [SLC1A6], 117950773 [SLC1A7], 117953981 [SLC1A7]) (relation type not given).
  grm1b group activates gnas/117943482 [GNAS].
  gnas/117943482 [GNAS] activates adcy2a group (adcy2a, adcy2b, adcy3a, adcy5, adcy6b, adcy7, adcy8, adcy9a, 117950827 [ADCY1], 117954024 [ADCY1], 117961136 [ADCY3], 117947096 [ADCY6], si:dkey-206f10.1, 117958663 [ADCY9]).
  adcy2a group is linked to prkacba group (prkacba, prkacbb, prkacaa, prkacab) via 3',5'-Cyclic AMP.
  grm2b group activates gnb5b group (gnb5b, gnb5a, gnai1, gnai2b, gnai3, gnao1b, gnb1b, gnb1a, gnb2, gnb3a, gnb3b, gng3, gng7, gng10, gngt1, gngt2b, gng13b, gng12a, gng8, 117944074 [GNAI], 117949581 [GNAI], 117949807 [GNAO], 117960478 [GNG4], 117950682 [GNG5], 117953736 [GNG5], si:dkey-204f11.64, si:ch211-286b5.5, 117954285 [GNG13], 117935757 [GNG2], 117957409 [GNG12]).
  gnb5b group inhibits adcy2b group (adcy2a, adcy2b, adcy3a, adcy5, adcy6b, adcy7, adcy8, adcy9a, gabrr2a, gabrr3a, 117950827 [ADCY1], 117954024 [ADCY1], 117961136 [ADCY3], 117947096 [ADCY6], si:dkey-206f10.1, 117958663 [ADCY9], 117936342 [GABRR], 117938174 [GABRR], 117961339 [GABRR], 117961341 [GABRR]).
  Calcium cation/Sodium cation is linked to grin3a group (relation type not given).
  Sodium cation is linked to gria1a group (relation type not given).
  L-Adrenaline/L-Noradrenaline is linked to adra1d group (adra1d, adra1aa, adra1ab, 117951476 [ADRA1B], 117955489 [ADRA1B]), adrb1/adrb2a/117955740 [ADRB2], adra2a group (adra2a, adra2b, adra2db, adra2c, 117960860 [ADRA2A], 117958979 [ADRA2B], 117934971 [ADRA2C], 117938832 [ADRA2C]) and slc6a2 (relation type not given).
  adra1d group activates gna11b/117951130 [GNA11].
  gna11b/117951130 [GNA11] activates plcb3 group.
  adra2a group activates gnb5b group.
  gnb5b group inhibits adcy2a group.
  adrb1/adrb2a/117955740 [ADRB2] activates gnas/117943482 [GNAS].
  L-Adrenaline/L-Noradrenaline is linked to slc18a2/117944852 [SLC18A1_2] (relation type not given).
  Sodium cation/Calcium cation is linked to grik1a group (relation type not given).
  L-Glutamate is linked to slc17a6b group (slc17a6b, slc17a8, slc17a7a, 117937167 [SLC17A6_7_8], 117949638 [SLC17A6_7_8]) (relation type not given).
  Histamine is linked to hrh1, hrh2a/hrh2b and 117950162 [HRH3]/117954382 [HRH3] (relation type not given).
  117950162 [HRH3]/117954382 [HRH3] activates gnb5b group.
  hrh2a/hrh2b activates gnas/117943482 [GNAS].
  hrh1 activates gna11b/117951130 [GNA11].
  Histamine is linked to slc18a2/117944852 [SLC18A1_2] (relation type not given).
  4-Aminobutanoate is linked to gabbr1a/gabbr1b/gabbr2, gabrr2a group (gabrr2a, gabrr3a, gabra2a, gabra5, gabra4, gabra6a, gabra6b, gabra1, gabra3, gabrb1, gabrb3, gabrb2a, gabrd, gabrg1, gabrg2, gabrp, gabrzb, gabrb4, 117936342 [GABRR], 117938174 [GABRR], 117961339 [GABRR], 117961341 [GABRR], 117939218 [GABRA], 117952069 [GABRA], 117939217 [GABRB], 117955651 [GABRB], 117939593 [GABRG], 117950095 [GABRG]) and slc6a1l group (slc6a1l, slc6a1b, slc6a1a, slc6a11b, slc6a22.1, slc6a11a, slc6a13, 117938480 [SLC6A13], 117938782 [SLC6A13], 117939439 [SLC6A13], 117943986 [SLC6A13]) (relation type not given).
  gabbr1a/gabbr1b/gabbr2 activates gnb5b group.
  Glycine is linked to glra1 group (glra1, glrbb, 117957776 [GLRB], 117957458 [GLRA3]) and slc6a5/slc6a9 (relation type not given).
  Cl- is linked to glra1 group (relation type not given).
  4-Aminobutanoate is linked to slc32a1/117948065 [SLC32A]/117961500 [SLC32A] (relation type not given).
  ATP/ADP/UTP is linked to p2ry1 group (p2ry1, p2ry2.1, p2ry4, 117943544 [P2RY1], 117947380 [P2RY1], 117947381 [P2RY1], 117947384 [P2RY1], 117949658 [P2RY1], si:dkey-6n21.13, 117942252 [P2RY6]) (relation type not given).
  p2ry1 group activates gna11b/117951130 [GNA11].
  Acetylcholine is linked to chrm3a group (chrm3a, chrm5a, chrm5b, 117937218 [CHRM3]), chrm2a group (chrm2a, chrm4a, chrm4b, 117949570 [CHRM2]) and chrna3 group (chrna3, chrna4b, chrna7a, chrna11, chrna8, chrnb2, chrnb4, chrna6, 117946709 [CHRNA7], 117948975 [CHRNA7], 117951607 [CHRNA7], 117952076 [CHRNB2], 117959962 [CHRNB2], 117952066 [CHRNA6]) (relation type not given).
  chrm2a group activates gnb5b group.
  chrm3a group activates gna11b/117951130 [GNA11].
  Glycine is linked to slc32a1/117948065 [SLC32A]/117961500 [SLC32A] (relation type not given).
  ADP/UDP-glucose is linked to p2ry12 group (p2ry12, 117941798 [P2RY13], 117942331 [P2RY13], 117934744 [P2RY14], 117941500 [P2RY14], 117941552 [P2RY14]) (relation type not given).
  p2ry12 group activates gnb5b group.
  ATP is linked to p2rx2 group (p2rx2, p2rx1, p2rx3b, p2rx3a, p2rx4b, p2rx5, 117942080 [P2RX5]) (relation type not given).
  ATP is linked to adora1b group (adora1b, 117934980 [ADORA1], 117943325 [ADORA1], 117943547 [ADORA1], 117943548 [ADORA1]) (relation type not given).
  adora1b group activates gnas/117943482 [GNAS].
  Adenosine is linked to adora2aa/adora2ab/adora2b (relation type not given).
  adora2aa/adora2ab/adora2b activates gnb5b group.
  Sodium cation/Calcium cation is linked to p2rx2 group (relation type not given).
  ache/117940021 [ACHE] is linked to chata/117936737 [CHAT] via Choline.
  chata/117936737 [CHAT] is linked to slc18a3a/117937220 [SLC18A3] via Acetylcholine.
  Sodium cation/Calcium cation is linked to chrna3 group (relation type not given).
  117941068 [POMC]/117957198 [POMC]/117961728 [POMC] activates mc4r.
  mc4r activates gnas/117943482 [GNAS].
  ATP is linked to slc17a9b/117947021 [SLC17A9] (relation type not given).
  Dopamine is linked to drd1a/drd1b/117936049 [DRD1], drd5a/117939759 [DRD5]/117960317 [DRD5], drd2a group (drd2a, drd2l, drd3, drd4b, 117949746 [DRD4]) and slc6a3 (relation type not given).
  drd2a group activates gnb5b group.
  gnb5b group inhibits adcy5.
  drd5a/117939759 [DRD5]/117960317 [DRD5] activates gnas/117954356 [GNAL]/117943482 [GNAS].
  gnas/117954356 [GNAL]/117943482 [GNAS] activates adcy5.
  adcy5 is linked to prkacba group via 3',5'-Cyclic AMP.
  Dopamine is linked to slc18a2/117944852 [SLC18A1_2] (relation type not given).
  asip2b inhibits mc4r.
  117941068 [POMC]/117957198 [POMC]/117961728 [POMC] activates ogfr group (ogfr, ogfrl1, oprd1b, oprd1a, oprk1, oprl1, oprm1, 117942754 [OGFR], 117938103 [OPRK1]).
  ogfr group activates gnb5b group.
  pdyn activates ogfr group.
  penka activates ogfr group.
  pnoca/pnocb activates ogfr group.
  tac1/117936852 [TAC4]/117945813 [TAC1] activates 117944665 [TACR1]/117959733 [TACR1].
  117944665 [TACR1]/117959733 [TACR1] activates gna11b/117951130 [GNA11].
  Serotonin is linked to htr2cl1/htr2b/htr2aa, htr4 group (htr4, htr6, htr7c, si:dkey-247m21.3, 117960588 [HTR4], 117960304 [HTR7]), htr1d group (htr1d, htr1b, htr1aa, htr1fa, htr1ab, htr5ab, 117949066 [HTR1], 117961295 [HTR1], 117961349 [HTR1]), 117950013 [HTR3] and slc6a4a/slc6a4b (relation type not given).
  htr1d group activates gnb5b group.
  htr4 group activates gnas/117943482 [GNAS].
  htr2cl1/htr2b/htr2aa activates gna11b/117951130 [GNA11].
  tac1/117945813 [TAC1] activates tacr2.
  tacr2 activates gna11b/117951130 [GNA11].
  tac3a activates tacr3a/tacr3l.
  tacr3a/tacr3l activates gna11b/117951130 [GNA11].
  Sodium cation is linked to 117950013 [HTR3] (relation type not given).
  Serotonin is linked to slc18a2/117944852 [SLC18A1_2] (relation type not given).

## Genes
  117936737: choline O-acetyltransferase-like [K00623; EC 2.3.1.6]
  chata (117960760): choline O-acetyltransferase [K00623; EC 2.3.1.6]
  ache (117934774): acetylcholinesterase [K01049; EC 3.1.1.7]
  117940021: crystal protein [K01049; EC 3.1.1.7]
  prkcaa (117937306): protein kinase C, alpha, a isoform X1 [K02677; EC 2.7.11.13]
  si:ch73-374l24.1 (117957906): protein kinase C alpha type isoform X1 [K02677; EC 2.7.11.13]
  chrm2a (117938612): muscarinic acetylcholine receptor M2a [K04130]
  117949570: muscarinic acetylcholine receptor M2-like [K04130]
  117937218: muscarinic acetylcholine receptor M1 [K04131]
  chrm3a (117960897): muscarinic acetylcholine receptor M3 [K04131]
  chrm4a (117939483): muscarinic acetylcholine receptor M4 [K04132]
  chrm4b (117948961): muscarinic acetylcholine receptor M4 [K04132]
  chrm5a (117935929): muscarinic acetylcholine receptor M5a [K04133]
  chrm5b (117961614): muscarinic acetylcholine receptor M5b [K04133]
  adra1aa (117945298): adrenoceptor alpha 1Aa [K04135]
  adra1ab (117959647): alpha-1A adrenergic receptor [K04135]
  117951476: alpha-1A adrenergic receptor-like [K04136]
  117955489: alpha-1B adrenergic receptor-like [K04136]
  adra1d (117935144): alpha-1D adrenergic receptor [K04137]
  117960860: alpha-2A adrenergic receptor-like [K04138]
  adra2a (117961525): alpha-2A adrenergic receptor [K04138]
  adra2b (117944354): alpha-2B adrenergic receptor [K04139]
  117958979: alpha-2A adrenergic receptor-like [K04139]
  117934971: alpha-2 adrenergic receptor [K04140]
  117938832: alpha-2Db adrenergic receptor-like [K04140]
  adra2db (117951587): alpha-2Db adrenergic receptor [K04140]
  adra2c (117953723): alpha-2C adrenergic receptor [K04140]
  adrb1 (117937180): beta-1 adrenergic receptor [K04141]
  adrb2a (117951257): adrenoceptor beta 2, surface a [K04142]
  117955740: beta-2 adrenergic receptor-like [K04142]
  117936049: D(1) dopamine receptor-like [K04144]
  drd1a (117951531): D(1) dopamine receptor [K04144]
  drd1b (117955675): dopamine receptor D1b [K04144]
  drd2a (117942318): dopamine receptor D2a [K04145]
  drd2l (117946058): dopamine receptor D2 like isoform X1 [K04145]
  drd3 (117937613): D(3) dopamine receptor isoform X1 [K04146]
  drd4b (117939695): dopamine receptor D4b [K04147]
  117949746: D(4) dopamine receptor-like [K04147]
  hrh1 (117943035): histamine H1 receptor [K04149]
  hrh2a (117951463): histamine receptor H2a [K04150]
  hrh2b (117956070): histamine receptor H2b [K04150]
  117950162: histamine H3 receptor [K04151]
  117954382: histamine H3 receptor-like [K04151]
  htr1d (117936199): 5-hydroxytryptamine receptor 1D [K04153]
  htr1b (117936349): 5-hydroxytryptamine receptor 1B [K04153]
  htr1aa (117945358): 5-hydroxytryptamine (serotonin) receptor 1A a [K04153]
  117949066: octopamine receptor 2-like [K04153]
  htr1fa (117952823): 5-hydroxytryptamine receptor 1F [K04153]
  htr1ab (117959679): 5-hydroxytryptamine (serotonin) receptor 1A b [K04153]
  117961295: LOW QUALITY PROTEIN: 5-hydroxytryptamine receptor 1B-like [K04153]
  117961349: 5-hydroxytryptamine receptor 1E isoform X1 [K04153]
  htr2cl1 (117935028): 5-hydroxytryptamine (serotonin) receptor 2C, G protein-coupled-like 1 [K04157]
  htr2b (117951007): 5-hydroxytryptamine receptor 2B [K04157]
  htr2aa (117953254): 5-hydroxytryptamine receptor 2A [K04157]
  htr4 (117951635): 5-hydroxytryptamine receptor 4 isoform X1 [K04160]
  si:dkey-247m21.3 (117959917): 5-hydroxytryptamine receptor 4 [K04160]
  117960588: 5-hydroxytryptamine receptor 4 [K04160]
  htr5ab (117938091): 5-hydroxytryptamine (serotonin) receptor 5A, genome duplicate b [K04161]
  htr6 (117948004): 5-hydroxytryptamine receptor 6 [K04162]
  htr7c (117945293): 5-hydroxytryptamine receptor 7 [K04163]
  117960304: 5-hydroxytryptamine receptor 7-like [K04163]
  mc4r (117938155): melanocortin receptor 4 [K04202]
  oprd1b (117946783): opioid receptor, delta 1b [K04213]
  oprd1a (117956241): opioid receptor, delta 1a [K04213]
  117938103: delta-type opioid receptor-like [K04214]
  oprk1 (117954446): kappa-type opioid receptor [K04214]
  oprm1 (117960831): mu-type opioid receptor isoform X1 [K04215]
  oprl1 (117947962): nociceptin receptor isoform X1 [K04216]
  117944665: substance-P receptor-like [K04222]
  117959733: substance-P receptor-like [K04222]
  tacr2 (117944588): substance-K receptor [K04223]
  tacr3a (117955529): tachykinin receptor 3a [K04224]
  tacr3l (117955538): tachykinin receptor 3-like [K04224]
  117934980: adenosine receptor A3-like [K04265]
  117943325: adenosine receptor A1-like [K04265]
  117943547: adenosine receptor A3-like [K04265]
  117943548: adenosine receptor A1 [K04265]
  adora1b (117948098): adenosine receptor A1b [K04265]
  adora2aa (117945175): adenosine A2a receptor a [K04266]
  adora2ab (117959101): adenosine A2a receptor b [K04266]
  adora2b (117955602): adenosine receptor A2b [K04267]
  p2ry2.1 (117940616): P2Y purinoceptor 2 [K04269]
  p2ry1 (117941803): P2Y purinoceptor 1 [K04270]
  117943544: P2Y purinoceptor 1-like [K04270]
  117947380: P2Y purinoceptor 1-like [K04270]
  117947381: P2Y purinoceptor 1-like [K04270]
  117947384: P2Y purinoceptor 1-like [K04270]
  117949658: P2Y purinoceptor 4-like [K04270]
  si:dkey-6n21.13 (117934789): P2Y purinoceptor 3 [K04271]
  p2ry4 (117952110): P2Y purinoceptor 4 [K04271]
  117942252: P2Y purinoceptor 3 isoform X1 [K04272]
  p2ry12 (117941802): P2Y purinoceptor 12 [K04298]
  117934744: P2Y purinoceptor 14-like [K04299]
  117941500: P2Y purinoceptor 14-like [K04299]
  117941552: P2Y purinoceptor 14 [K04299]
  prkacba (117950657): protein kinase, cAMP-dependent, catalytic, beta a isoform X1 [K04345; EC 2.7.11.11]
  prkacbb (117954412): protein kinase, cAMP-dependent, catalytic, beta b isoform X1 [K04345; EC 2.7.11.11]
  prkacaa (117958732): protein kinase, cAMP-dependent, catalytic, alpha, genome duplicate a isoform X1 [K04345; EC 2.7.11.11]
  prkacab (117959235): cAMP-dependent protein kinase catalytic subunit alpha [K04345; EC 2.7.11.11]
  gng12a (117954094): guanine nucleotide-binding protein G(I)/G(S)/G(O) subunit gamma-12a [K04347]
  117957409: guanine nucleotide-binding protein G(I)/G(S)/G(O) subunit gamma-12 [K04347]
  117949807: guanine nucleotide-binding protein G(o) subunit alpha [K04534]
  gnao1b (117951216): guanine nucleotide-binding protein G(o) subunit alpha [K04534]
  gnb1b (117942992): guanine nucleotide-binding protein G(I)/G(S)/G(T) subunit beta-1 [K04536]
  gnb1a (117947554): guanine nucleotide-binding protein G(I)/G(S)/G(T) subunit beta-1 [K04536]
  gnb2 (117956124): guanine nucleotide-binding protein G(I)/G(S)/G(T) subunit beta-2 [K04537]
  gnb5b (117946175): guanine nucleotide-binding protein subunit beta-5 [K04539]
  gnb5a (117949654): guanine nucleotide-binding protein subunit beta-5 [K04539]
  gng3 (117955086): guanine nucleotide-binding protein G(I)/G(S)/G(O) subunit gamma-3 [K04540]
  117960478: guanine nucleotide-binding protein G(I)/G(S)/G(O) subunit gamma-4 [K04541]
  117950682: guanine nucleotide-binding protein G(I)/G(S)/G(O) subunit gamma-5 [K04542]
  117953736: guanine nucleotide-binding protein G(I)/G(S)/G(O) subunit gamma-5 [K04542]
  si:dkey-204f11.64 (117957649): guanine nucleotide-binding protein G(I)/G(S)/G(O) subunit gamma-5 [K04542]
  gng7 (117936162): guanine nucleotide-binding protein G(I)/G(S)/G(O) subunit gamma-7 [K04543]
  gng8 (117955849): guanine nucleotide-binding protein G(I)/G(S)/G(O) subunit gamma-8 [K04544]
  gng10 (117959455): guanine nucleotide-binding protein G(I)/G(S)/G(O) subunit gamma-10 [K04545]
  si:ch211-286b5.5 (117959582): guanine nucleotide-binding protein G(I)/G(S)/G(O) subunit gamma-10 [K04545]
  117954285: guanine nucleotide-binding protein G(I)/G(S)/G(O) subunit gamma-13 [K04547]
  gng13b (117957724): guanine nucleotide-binding protein G(I)/G(S)/G(O) subunit gamma-13 [K04547]
  gngt1 (117956781): guanine nucleotide-binding protein G(T) subunit gamma-T1 [K04548]
  gngt2b (117937073): guanine nucleotide-binding protein G(I)/G(S)/G(O) subunit gamma-T2 [K04549]
  grm1b (117935939): metabotropic glutamate receptor 1b isoform X1 [K04603]
  grm1a (117961555): metabotropic glutamate receptor 1 isoform X1 [K04603]
  grm5b (117941929): metabotropic glutamate receptor 5b [K04604]
  grm5a (117954990): glutamate receptor, metabotropic 5a [K04604]
  grm2b (117943213): glutamate receptor, metabotropic 2b [K04605]
  grm2a (117943873): glutamate receptor, metabotropic 2a isoform X1 [K04605]
  grm3 (117949111): metabotropic glutamate receptor 3 isoform X1 [K04606]
  117943019: metabotropic glutamate receptor 4-like [K04607]
  117947900: metabotropic glutamate receptor 4-like isoform X1 [K04607]
  grm6b (117942910): glutamate receptor, metabotropic 6b [K04608]
  117948301: metabotropic glutamate receptor 6-like [K04608]
  grm7 (117947436): metabotropic glutamate receptor 7 isoform X1 [K04609]
  grm8a (117938374): glutamate receptor, metabotropic 8a isoform X1 [K04610]
  grm8b (117949709): glutamate receptor, metabotropic 8b [K04610]
  gabbr1a (117945871): gamma-aminobutyric acid type B receptor subunit 1 [K04615]
  gabbr1b (117956578): gamma-aminobutyric acid type B receptor subunit 1 isoform X1 [K04615]
  gabbr2 (117956766): gamma-aminobutyric acid type B receptor subunit 2 isoform X1 [K04615]
  gnai1 (117938819): guanine nucleotide-binding protein G(i) subunit alpha [K04630]
  gnai2b (117942988): guanine nucleotide-binding protein G(i) subunit alpha [K04630]
  117944074: guanine nucleotide-binding protein G(i) subunit alpha [K04630]
  gnai3 (117947971): guanine nucleotide-binding protein G(i) subunit alpha [K04630]
  117949581: guanine nucleotide-binding protein G(i) subunit alpha [K04630]
  117943482: guanine nucleotide-binding protein G(s) subunit alpha [K04632]
  gnas (117948265): guanine nucleotide-binding protein G(s) subunit alpha [K04632]
  117954356: guanine nucleotide-binding protein G(olf) subunit alpha [K04633]
  gna11b (117935998): guanine nucleotide-binding protein subunit alpha-11 [K04635]
  117951130: guanine nucleotide-binding protein subunit alpha-11 [K04635]
  chrna3 (117949173): neuronal acetylcholine receptor subunit alpha-3 [K04805]
  chrna4b (117947819): neuronal acetylcholine receptor subunit alpha-4b [K04806]
  117952066: neuronal acetylcholine receptor subunit alpha-3-like [K04808]
  chrna6 (117959956): neuronal acetylcholine receptor subunit alpha-6 [K04808]
  117946709: neuronal acetylcholine receptor subunit alpha-7-like isoform X1 [K04809]
  117948975: neuronal acetylcholine receptor subunit alpha-7-like [K04809]
  chrna7a (117950255): neuronal acetylcholine receptor subunit alpha-7a [K04809]
  117951607: neuronal acetylcholine receptor subunit alpha-7-like [K04809]
  chrna11 (117956652): cholinergic receptor, nicotinic, alpha 11 [K04809]
  chrna8 (117959836): neuronal acetylcholine receptor subunit alpha-7 [K04809]
  chrnb2 (117946719): neuronal acetylcholine receptor subunit beta-2 [K04813]
  117952076: neuronal acetylcholine receptor subunit beta-2-like [K04813]
  117959962: neuronal acetylcholine receptor subunit beta-2-like [K04813]
  chrnb4 (117948003): neuronal acetylcholine receptor subunit beta-4 [K04815]
  117950013: 5-hydroxytryptamine receptor 3A-like isoform X1 [K04819]
  slc6a1l (117938412): solute carrier family 6 (neurotransmitter transporter, GABA) member 1 [K05034]
  slc6a1b (117943034): solute carrier family 6 (neurotransmitter transporter, GABA) member 1 [K05034]
  slc6a1a (117947524): solute carrier family 6 (neurotransmitter transporter, GABA) member 1 [K05034]
  slc6a2 (117941836): solute carrier family 6 (neurotransmitter transporter, noradrenalin) member 2 [K05035]
  slc6a3 (117946100): solute carrier family 6 (neurotransmitter transporter, dopamine) member 3 [K05036]
  slc6a4a (117942527): solute carrier family 6 (neurotransmitter transporter, serotonin) member 4 [K05037]
  slc6a4b (117944823): solute carrier family 6 (neurotransmitter transporter, serotonin) member 4 [K05037]
  slc6a5 (117943184): solute carrier family 6 (neurotransmitter transporter, glycine) member 5/9 [K05038]
  slc6a9 (117953882): solute carrier family 6 (neurotransmitter transporter, glycine) member 5/9 [K05038]
  slc6a11b (117943033): solute carrier family 6 (neurotransmitter transporter, GABA) member 11 [K05044]
  117938480: solute carrier family 6 (neurotransmitter transporter, GABA) member 13 [K05046]
  117938782: solute carrier family 6 (neurotransmitter transporter, GABA) member 13 [K05046]
  117939439: solute carrier family 6 (neurotransmitter transporter, GABA) member 13 [K05046]
  slc6a22.1 (117943603): solute carrier family 6 (neurotransmitter transporter, GABA) member 13 [K05046]
  slc6a11a (117943887): solute carrier family 6 (neurotransmitter transporter, GABA) member 13 [K05046]
  117943986: solute carrier family 6 (neurotransmitter transporter, GABA) member 13 [K05046]
  slc6a13 (117948476): solute carrier family 6 (neurotransmitter transporter, GABA) member 13 [K05046]
  gabra2a (117935485): gamma-aminobutyric acid receptor subunit alpha-2 [K05175]
  117939218: gamma-aminobutyric acid receptor subunit alpha-5-like [K05175]
  gabra5 (117950094): gamma-aminobutyric acid receptor subunit alpha-5 isoform X1 [K05175]
  117952069: gamma-aminobutyric acid receptor subunit alpha-2 isoform X1 [K05175]
  gabra4 (117952073): gamma-aminobutyric acid receptor subunit alpha-4 isoform X1 [K05175]
  gabra6a (117952162): gamma-aminobutyric acid receptor subunit alpha-6a [K05175]
  gabra6b (117954978): gamma-aminobutyric acid receptor subunit alpha-6 [K05175]
  gabra1 (117954979): gamma-aminobutyric acid receptor subunit alpha-1 [K05175]
  gabra3 (117955067): gamma-aminobutyric acid receptor subunit alpha-3 isoform X1 [K05175]
  gabrb1 (117935481): gamma-aminobutyric acid receptor subunit beta-1 [K05181]
  117939217: gamma-aminobutyric acid receptor subunit beta-3-like isoform X1 [K05181]
  gabrb3 (117950092): gamma-aminobutyric acid receptor subunit beta-3 isoform X1 [K05181]
  gabrb2a (117952160): gamma-aminobutyric acid receptor subunit beta-2a isoform X1 [K05181]
  117955651: gamma-aminobutyric acid receptor subunit beta-2 [K05181]
  gabrd (117947871): gamma-aminobutyric acid receptor subunit delta [K05184]
  gabrg1 (117935509): gamma-aminobutyric acid receptor subunit gamma-1 [K05186]
  117939593: gamma-aminobutyric acid receptor subunit gamma-3-like isoform X1 [K05186]
  117950095: gamma-aminobutyric acid receptor subunit gamma-3 [K05186]
  gabrg2 (117955409): gamma-aminobutyric acid receptor subunit gamma-2 isoform X1 [K05186]
  gabrp (117951884): gamma-aminobutyric acid receptor subunit pi isoform X1 [K05189]
  gabrzb (117960659): gamma-aminobutyric acid receptor subunit pi [K05189]
  gabrr2a (117935480): gamma-aminobutyric acid receptor subunit rho-2a [K05190]
  117936342: gamma-aminobutyric acid receptor subunit rho-1-like isoform X1 [K05190]
  117938174: gamma-aminobutyric acid receptor subunit rho-3 [K05190]
  gabrr3a (117955829): gamma-aminobutyric acid receptor subunit rho-3a [K05190]
  117961339: gamma-aminobutyric acid receptor subunit rho-2-like [K05190]
  117961341: gamma-aminobutyric acid receptor subunit rho-1-like [K05190]
  gabrb4 (117955066): gamma-aminobutyric acid receptor subunit beta-4 isoform X1 [K05192]
  glra1 (117951899): glycine receptor subunit alphaZ1 [K05193]
  117957458: glycine receptor subunit alpha-3-like [K05195]
  glrbb (117951334): glycine receptor, beta b [K05196]
  117957776: glycine receptor subunit beta-like [K05196]
  gria1a (117951878): glutamate receptor 1a isoform X1 [K05197]
  gria2b (117951332): glutamate receptor 2b isoform X1 [K05198]
  117957810: glutamate receptor 2-like [K05198]
  117951288: glutamate receptor 3 isoform X1 [K05199]
  117955237: glutamate receptor 3-like [K05199]
  gria4a (117938994): glutamate receptor 4a isoform X1 [K05200]
  gria4b (117955239): glutamate receptor 4b isoform X1 [K05200]
  117942556: glutamate receptor ionotropic, kainate 1 isoform X1 [K05201]
  grik1a (117955559): glutamate receptor ionotropic, kainate 1 isoform X1 [K05201]
  grik2 (117945763): glutamate receptor ionotropic, kainate 2 isoform X1 [K05202]
  117961488: glutamate receptor ionotropic, kainate 2-like isoform X1 [K05202]
  grik3 (117946358): glutamate receptor ionotropic, kainate 3 [K05203]
  grik4 (117941914): glutamate receptor ionotropic, kainate 4 isoform X1 [K05204]
  grik5 (117946417): glutamate receptor ionotropic, kainate 5 isoform X1 [K05205]
  117957203: glutamate receptor ionotropic, kainate 5-like [K05205]
  grin1b (117944834): glutamate receptor ionotropic, NMDA 1b isoform X1 [K05208]
  grin1a (117958886): glutamate receptor ionotropic, NMDA 1a isoform X1 [K05208]
  grin2aa (117958547): glutamate receptor ionotropic, NMDA 2A isoform X1 [K05209]
  grin2bb (117957679): glutamate receptor, ionotropic, N-methyl D-aspartate 2B, genome duplicate b isoform X1 [K05210]
  117958063: glutamate receptor ionotropic, NMDA 2B-like [K05210]
  117937183: glutamate receptor ionotropic, NMDA 2C-like isoform X1 [K05211]
  grin2ca (117958593): glutamate receptor, ionotropic, N-methyl D-aspartate 2Ca [K05211]
  grin2db (117946177): glutamate receptor ionotropic, NMDA 2D [K05212]
  grin2da (117956799): uncharacterized protein grin2da [K05212]
  grin3a (117959550): glutamate receptor ionotropic, NMDA 3A [K05213]
  grin3ba (117936094): glutamate receptor ionotropic, NMDA 3B isoform X1 [K05214]
  grin3bb (117950752): glutamate receptor ionotropic, NMDA 3B [K05214]
  p2rx1 (117955513): P2X purinoceptor 1 isoform X1 [K05215]
  p2rx2 (117945344): P2X purinoceptor 2 [K05216]
  p2rx3b (117936500): P2X purinoceptor 3b [K05217]
  p2rx3a (117951962): P2X purinoceptor 3a isoform X1 [K05217]
  p2rx4b (117945087): P2X purinoceptor 4b [K05218]
  117942080: P2X purinoceptor 5-like isoform X1 [K05219]
  p2rx5 (117955128): P2X purinoceptor 5 isoform X1 [K05219]
  117941068: pro-opiomelanocortin-like [K05228]
  117957198: pro-opiomelanocortin-like [K05228]
  117961728: pro-opiomelanocortin-like [K05228]
  asip2b (117954120): agouti related protein [K05231]
  117945813: protachykinin [K05239]
  tac1 (117956698): protachykinin-1 [K05239]
  tac3a (117947804): tachykinin-3a [K05240]
  117936852: uncharacterized protein LOC117936852 isoform X1 [K05241]
  117943874: excitatory amino acid transporter 3-like isoform X1 [K05612]
  117948221: excitatory amino acid transporter 3-like [K05612]
  117946292: solute carrier family 1 (glial high affinity glutamate transporter), member 2 [K05613]
  slc1a2b (117949695): solute carrier family 1 (glial high affinity glutamate transporter), member 2 [K05613]
  slc1a9 (117957569): solute carrier family 1 (glial high affinity glutamate transporter), member 2 [K05613]
  slc1a3a (117944375): solute carrier family 1 (glial high affinity glutamate transporter), member 3 [K05614]
  117959229: solute carrier family 1 (glial high affinity glutamate transporter), member 3 [K05614]
  slc1a6 (117950611): solute carrier family 1 (high affinity glutamate/aspartate transporter), member 6 [K05617]
  117954213: solute carrier family 1 (high affinity glutamate/aspartate transporter), member 6 [K05617]
  slc1a8b (117935856): solute carrier family 1 (glutamate transporter), member 7 [K05618]
  slc1a7b (117949869): solute carrier family 1 (glutamate transporter), member 7 [K05618]
  117950773: solute carrier family 1 (glutamate transporter), member 7 [K05618]
  117953981: solute carrier family 1 (glutamate transporter), member 7 [K05618]
  117939759: D(5)-like dopamine receptor [K05840]
  drd5a (117943921): D(1B) dopamine receptor [K05840]
  117960317: D(5)-like dopamine receptor [K05840]
  plcb3 (117934662): 1-phosphatidylinositol 4,5-bisphosphate phosphodiesterase beta-3 [K05858; EC 3.1.4.11]
  plcb2 (117935601): 1-phosphatidylinositol 4,5-bisphosphate phosphodiesterase beta-2 [K05858; EC 3.1.4.11]
  117960525: 1-phosphatidylinositol 4,5-bisphosphate phosphodiesterase beta-1-like [K05858; EC 3.1.4.11]
  plcb1l (117961090): 1-phosphatidylinositol 4,5-bisphosphate phosphodiesterase beta-1 isoform X1 [K05858; EC 3.1.4.11]
  117961882: 1-phosphatidylinositol 4,5-bisphosphate phosphodiesterase beta-4-like isoform X1 [K05858; EC 3.1.4.11]
  gnb3a (117946265): guanine nucleotide-binding protein G(I)/G(S)/G(T) subunit beta-3 [K07825]
  gnb3b (117957083): guanine nucleotide-binding protein G(I)/G(S)/G(T) subunit beta-3 [K07825]
  117935757: guanine nucleotide-binding protein G(I)/G(S)/G(O) subunit gamma-2 [K07826]
  117950827: adenylate cyclase type 1-like [K08041; EC 4.6.1.1]
  117954024: adenylate cyclase type 1-like isoform X1 [K08041; EC 4.6.1.1]
  adcy2a (117946352): adenylate cyclase type 2 isoform X1 [K08042; EC 4.6.1.1]
  adcy2b (117957152): adenylate cyclase type 2b [K08042; EC 4.6.1.1]
  adcy3a (117946038): adenylate cyclase type 3 isoform X1 [K08043; EC 4.6.1.1]
  117961136: adenylate cyclase type 3-like isoform X1 [K08043; EC 4.6.1.1]
  adcy5 (117952804): adenylate cyclase type 5 [K08045; EC 4.6.1.1]
  117947096: adenylate cyclase type 6-like isoform X1 [K08046; EC 4.6.1.1]
  adcy6b (117947753): LOW QUALITY PROTEIN: adenylate cyclase type 6 [K08046; EC 4.6.1.1]
  adcy7 (117949494): adenylate cyclase type 7 isoform X1 [K08047; EC 4.6.1.1]
  adcy8 (117953964): adenylate cyclase type 8 [K08048; EC 4.6.1.1]
  si:dkey-206f10.1 (117961123): adenylate cyclase type 8 isoform X1 [K08048; EC 4.6.1.1]
  adcy9a (117954726): adenylate cyclase type 9 isoform X1 [K08049; EC 4.6.1.1]
  117958663: adenylate cyclase type 9-like isoform X1 [K08049; EC 4.6.1.1]
  117944852: MFS transporter, DHA1 family, solute carrier family 18 (vesicular amine transporter), member A1/2 [K08155]
  slc18a2 (117960199): MFS transporter, DHA1 family, solute carrier family 18 (vesicular amine transporter), member A1/2 [K08155]
  117941798: P2Y purinoceptor 13-like isoform X1 [K08388]
  117942331: P2Y purinoceptor 13-like [K08388]
  117937167: MFS transporter, ACS family, solute carrier family 17 (sodium-dependent inorganic phosphate cotransporter), member 6/7/8 [K12302]
  slc17a6b (117946256): MFS transporter, ACS family, solute carrier family 17 (sodium-dependent inorganic phosphate cotransporter), member 6/7/8 [K12302]
  slc17a8 (117949163): MFS transporter, ACS family, solute carrier family 17 (sodium-dependent inorganic phosphate cotransporter), member 6/7/8 [K12302]
  117949638: MFS transporter, ACS family, solute carrier family 17 (sodium-dependent inorganic phosphate cotransporter), member 6/7/8 [K12302]
  slc17a7a (117958332): MFS transporter, ACS family, solute carrier family 17 (sodium-dependent inorganic phosphate cotransporter), member 6/7/8 [K12302]
  117947021: MFS transporter, ACS family, solute carrier family 17 (sodium-dependent inorganic phosphate cotransporter), member 9 [K12303]
  slc17a9b (117947472): MFS transporter, ACS family, solute carrier family 17 (sodium-dependent inorganic phosphate cotransporter), member 9 [K12303]
  117950726: high-affinity choline transporter 1-like [K14387]
  117951793: high-affinity choline transporter 1-like [K14387]
  117937220: MFS transporter, DHA1 family, solute carrier family 18 (vesicular acetylcholine transporter), member A3 [K14636]
  slc18a3a (117960770): MFS transporter, DHA1 family, solute carrier family 18 (vesicular acetylcholine transporter), member A3 [K14636]
  slc32a1 (117943790): solute carrier family 32 (vesicular inhibitory amino acid transporter) [K15015]
  117948065: solute carrier family 32 (vesicular inhibitory amino acid transporter) [K15015]
  117961500: solute carrier family 32 (vesicular inhibitory amino acid transporter) [K15015]
  pdyn (117947199): proenkephalin-B [K15840]
  penka (117954089): proenkephalin a [K18832]
  117954179: protein kinase C beta type isoform X1 [K19662; EC 2.7.11.13]
  117957402: protein kinase C beta type-like isoform X1 [K19662; EC 2.7.11.13]
  prkcg (117946209): protein kinase C gamma type [K19663; EC 2.7.11.13]
  pnoca (117947854): prepronociceptin [K25696]
  pnocb (117961552): prepronociceptin b [K25696]
  117942754: opioid growth factor receptor [K27951]
  ogfr (117947857): opioid growth factor receptor [K27951]
  ogfrl1 (117960404): opioid growth factor receptor [K27951]
